Chromatin organisation > nucleosome remodeling > ISWI chromatin remodeling complexes > ISWI-CDM complex
Amborella trichopoda, MapMan bin assignment (PLAZA 5.0)

Identifier: 12.4.2.2
Parent bin: Chromatin organisation > nucleosome remodeling > ISWI chromatin remodeling complexes
Child terms with annotated genes: Chromatin organisation > nucleosome remodeling > ISWI chromatin remodeling complexes > ISWI-CDM complex > component DDP (2); Chromatin organisation > nucleosome remodeling > ISWI chromatin remodeling complexes > ISWI-CDM complex > component MSI3 (1)

Chromatin organisation > nucleosome remodeling > ISWI chromatin remodeling complexes > ISWI-CDM complex > component DDP (2):
ATR0721G002 ATR0820G030

Chromatin organisation > nucleosome remodeling > ISWI chromatin remodeling complexes > ISWI-CDM complex > component MSI3 (1):
ATR1098G157
